UDP-alpha-D-glucuronate biosynthesis in Amycolatopsis sulphurea

Class: Nucleotide-sugar biosynthesis. Proteins placed by automatic annotation (unreviewed entries).

Sub-pathway: UDP-alpha-D-glucuronate from UDP-alpha-D-glucose
Step 1 of 1: UDP-glucose 6-dehydrogenase (EC 1.1.1.22). Genes: ATK36_2780 (A0A2A9FAA1), ATK36_3285 (A0A2A9FAL8)
  UDP-alpha-D-glucose + 2 NAD(+) + H2O = UDP-alpha-D-glucuronate + 2 NADH + 3 H(+) [RHEA:23596]
